Pyruvate oxidation in Salinibacter ruber M8

Genome GCF_000090405.2 (Other_Bacteria); 6 of 10 orthologous groups present.

- AcoB, Pyruvate/2-oxoglutarate/acetoin dehydrogenase complex, dehydrogenase (E1) component, beta subunit (COG0022; EC 1.2.4.1): SRM_RS03840 (WP_231847330.1, 743 aa), SRM_RS11225 (WP_013062363.1, 665 aa), SRM_RS11245 (WP_013062367.1, 327 aa)
- AceF, Pyruvate/2-oxoglutarate dehydrogenase complex, dihydrolipoamide acyltransferase (E2) component (COG0508; EC 2.3.1.12): SRM_RS05290 (WP_043552061.1, 610 aa), SRM_RS07070 (WP_013061704.1, 1243 aa), SRM_RS11240 (WP_013062366.1, 465 aa)
- PorA, Pyruvate:ferredoxin oxidoreductase or related 2-oxoacid:ferredoxin oxidoreductase, alpha subunit (COG0674; EC 1.2.7.1): SRM_RS03030 (WP_013060961.1, 632 aa)
- PorB, Pyruvate:ferredoxin oxidoreductase or related 2-oxoacid:ferredoxin oxidoreductase, beta subunit (COG1013; EC 1.2.7.1): SRM_RS03035 (WP_013060962.1, 454 aa)
- PorG, Pyruvate:ferredoxin oxidoreductase or related 2-oxoacid:ferredoxin oxidoreductase, gamma subunit (COG1014; EC 1.2.7.1): SRM_RS03030 (WP_013060961.1, 632 aa)
- AcoA, TPP-dependent pyruvate or acetoin dehydrogenase subunit alpha (COG1071; EC 1.2.4.1): SRM_RS03840 (WP_231847330.1, 743 aa), SRM_RS11225 (WP_013062363.1, 665 aa), SRM_RS11250 (WP_013062368.1, 470 aa)
Not found in this genome: PorD (COG1144), PflD (COG1882), AceE (COG2609), PDC1 (COG3961)
